EMBL GEMs Vibrio scophthalmi VS 12: Transport
Organism: Vibrio scophthalmi VS 12
77 reactions and 90 genes.
The model file names no subsystems; reactions are grouped by the subsystem or pathway that their identifiers have in BiGG, VMH, KEGG or MetaCyc, so a group may be only a fragment of its pathway.

1. 2  hydroxymethyl phenol transport inout via proton symport
   H+ [extracellular space] + 2 Hydroxymethyl phenol [extracellular space] ⇌ H+ [cytosol] + 2 Hydroxymethyl phenol [cytosol]

2. 2 Phosphoglycolate transport inout via proton symport
   H+ [extracellular space] + 2-Phosphoglycolate [extracellular space] ⇌ 2-Phosphoglycolate [cytosol] + H+ [cytosol]

3. 5 Methylthio D ribose transport inout via proton symport
   5-Methylthio-D-ribose [extracellular space] + H+ [extracellular space] ⇌ 5-Methylthio-D-ribose [cytosol] + H+ [cytosol]

4. N-Acetyl-D-glucosamine transport via PEP:Pyr PTS
   Phosphoenolpyruvate [cytosol] + N-Acetyl-D-glucosamine [extracellular space] → N-Acetyl-D-glucosamine 6-phosphate [cytosol] + Pyruvate [cytosol]
   Genes: RJD38_RS10265 [WP_005593570_1] and WP_006711301.1 and WP_009387979.1 and WP_065429935.1

5. Adenosine transport in via proton symport
   Adenosine [extracellular space] + H+ [extracellular space] → Adenosine [cytosol] + H+ [cytosol]
   Genes: RJD38_RS03490 [WP_005594108_1] or WP_065430631.1

6. L-arabinose transport via proton symport
   L-Arabinose [extracellular space] + H+ [extracellular space] ⇌ L-Arabinose [cytosol] + H+ [cytosol]
   Genes: RJD38_RS15685 [WP_005599891_1]

7. L asparagine reversible transport via proton symport
   L-Asparagine [extracellular space] + H+ [extracellular space] ⇌ L-Asparagine [cytosol] + H+ [cytosol]
   Genes: WP_005593857.1

8. L aspartate reversible transport via proton symport
   L-Aspartate [extracellular space] + H+ [extracellular space] ⇌ L-Aspartate [cytosol] + H+ [cytosol]
   Genes: WP_005593857.1 or WP_065431159.1

9. Cadminum transport out via antiport
   Cadmium [cytosol] + H+ [extracellular space] + Potassium [extracellular space] → H+ [cytosol] + Potassium [cytosol] + Cadmium [extracellular space]

10. Cellobiose transport via PEP:Pyr PTS
   Phosphoenolpyruvate [cytosol] + Cellobiose [extracellular space] → Pyruvate [periplasm] + 6pgg c [cytosol]
   Genes: RJD38_RS04270 [WP_005594004_1]

11. Choline sulfate transport in via ABC system
   ATP [cytosol] + H2O [cytosol] + Choline sulfate [extracellular space] → ADP [cytosol] + H+ [cytosol] + Phosphate [cytosol] + Choline sulfate [cytosol]

12. Citrate transport in via Mn complex
   Citrate [extracellular space] + H+ [extracellular space] + Mn2+ [extracellular space] → Citrate [cytosol] + H+ [cytosol] + Mn2+ [cytosol]

13. Citrate transport in via Ni complex
   Citrate [extracellular space] + H+ [extracellular space] + Nickel [extracellular space] → Citrate [cytosol] + H+ [cytosol] + Nickel [cytosol]

14. Cytosine transport in via proton symport
   Cytosine [extracellular space] + H+ [extracellular space] → Cytosine [cytosol] + H+ [cytosol]
   Genes: codB [WP_005595367_1] or WP_065430631.1

15. Copper transport via ABC system, EC 3.6.3.4
   ATP [cytosol] + H2O [cytosol] + Cu2+ [extracellular space] → ADP [cytosol] + Cu2+ [cytosol] + H+ [cytosol] + Phosphate [cytosol]

16. Cytidine transport in via proton symport
   Cytidine [extracellular space] + H+ [extracellular space] → Cytidine [cytosol] + H+ [cytosol]
   Genes: RJD38_RS03490 [WP_005594108_1]

17. D-alanine transport via proton symport
   D-Alanine [extracellular space] + H+ [extracellular space] ⇌ D-Alanine [cytosol] + H+ [cytosol]
   Genes: RJD38_RS03510 [WP_005594100_1] or WP_065430778.1

18. Dextrin transport in via proton symport
   H+ [extracellular space] + Dextrin [extracellular space] → H+ [cytosol] + Dextrin [cytosol]

19. Iron (II) transport via ABC system
   ATP [cytosol] + H2O [cytosol] + Fe2+ [extracellular space] → ADP [cytosol] + Fe2+ [cytosol] + H+ [cytosol] + Phosphate [cytosol]
   Genes: feoB [WP_065430707_1]

20. D-fructose transport via PEP:Pyr PTS
   Phosphoenolpyruvate [cytosol] + D-Fructose [extracellular space] → D-Fructose 1-phosphate [cytosol] + Pyruvate [cytosol]
   Genes: WP_005597903.1 or RJD38_RS20780 [WP_009386460_1] or (WP_005597905.1 and RJD38_RS20780 [WP_009386460_1]) or (WP_065429846.1 and WP_065431714.1) or (RJD38_RS10265 [WP_005593570_1] and WP_065429935.1 and WP_065431714.1 and WP_065431716.1)

21. Fumarate reversible transport via symport
   Fumarate [extracellular space] + H+ [extracellular space] ⇌ Fumarate [cytosol] + H+ [cytosol]
   Genes: WP_005594266.1

22. D-gluconate transport via proton symport, reversible
   D-Gluconate [extracellular space] + H+ [extracellular space] ⇌ D-Gluconate [cytosol] + H+ [cytosol]
   Genes: RJD38_RS06175 [WP_005599984_1] or RJD38_RS09095 [WP_006713859_1]

23. D-glucose transport via PEP:Pyr PTS
   Phosphoenolpyruvate [cytosol] + D-Glucose [extracellular space] → D-Glucose 6-phosphate [cytosol] + Pyruvate [cytosol]
   Genes: (RJD38_RS10265 [WP_005593570_1] and WP_006711301.1 and WP_009387979.1 and WP_065429935.1) or (RJD38_RS10265 [WP_005593570_1] and WP_006711301.1 and RJD38_RS16760 [WP_009733779_1] and WP_065429935.1)

24. L glutamate transport via proton symport  reversible
   L-Glutamate [extracellular space] + H+ [extracellular space] ⇌ L-Glutamate [cytosol] + H+ [cytosol]
   Genes: WP_009385505.1 or WP_065431159.1

25. Na+/glutamate symport
   L-Glutamate [extracellular space] + Sodium [extracellular space] → L-Glutamate [cytosol] + Sodium [cytosol]
   Genes: WP_009385505.1 or WP_065430022.1 or WP_065431159.1

26. Glycerol 3 phosphate transport in via proton symport
   Glycerol 3-phosphate [extracellular space] + H+ [extracellular space] → Glycerol 3-phosphate [cytosol] + H+ [cytosol]
   Genes: RJD38_RS20470 [WP_065431595_1]

27. Glycine transport via ABC system
   ATP [cytosol] + H2O [cytosol] + Glycine [periplasm] → ADP [cytosol] + Glycine [cytosol] + H+ [cytosol] + Phosphate [cytosol]
   Genes: RJD38_RS14300 [WP_005597459_1] and RJD38_RS14310 [WP_065430354_1] and RJD38_RS14305 [WP_065430355_1] and WP_065430430.1

28. Glycine betaine transport via proton symport, reversible
   Glycine betaine [extracellular space] + H+ [extracellular space] ⇌ Glycine betaine [cytosol] + H+ [cytosol]
   Genes: RJD38_RS19945 [WP_005599469_1] or WP_065431513.1

29. Glycerol-3-phosphate : phosphate antiporter
   Phosphate [cytosol] + Glycerol 3-phosphate [extracellular space] → Glycerol 3-phosphate [cytosol] + Phosphate [extracellular space]
   Genes: RJD38_RS20470 [WP_065431595_1]

30. Hexadecanoate transport via proton symport
   H+ [extracellular space] + Hexadecanoate (n-C16:0) [extracellular space] → H+ [cytosol] + Hexadecanoate (n-C16:0) [cytosol]
   Genes: RJD38_RS01880 [WP_065430696_1]

31. Hexadecanoate transport via proton symport
   H+ [periplasm] + Hexadecanoate (n-C16:0) [periplasm] → H+ [cytosol] + Hexadecanoate (n-C16:0) [cytosol]
   Genes: WP_065430009.1 or RJD38_RS01880 [WP_065430696_1]

32. Mercury transport
   Hg2+ [extracellular space] ⇌ Hg2+ [cytosol]

33. Hydroquinone transport inout via proton symport
   H+ [extracellular space] + Hydroquinone [extracellular space] ⇌ H+ [cytosol] + Hydroquinone [cytosol]

34. L isoleucine reversible transport via proton symport
   H+ [extracellular space] + L-Isoleucine [extracellular space] ⇌ H+ [cytosol] + L-Isoleucine [cytosol]
   Genes: WP_065430861.1 or WP_065431775.1

35. Inosine transport in via proton symport
   H+ [extracellular space] + Inosine [extracellular space] → H+ [cytosol] + Inosine [cytosol]
   Genes: WP_065430631.1

36. Potassium transport via uniport (facilitated diffusion)
   Potassium [extracellular space] → Potassium [cytosol]
   Genes: WP_065430638.1

37. L leucine reversible transport via proton symport
   H+ [extracellular space] + L-Leucine [extracellular space] ⇌ H+ [cytosol] + L-Leucine [cytosol]
   Genes: WP_065430861.1 or WP_065431775.1

38. L-leucine transport in via sodium symport
   L-Leucine [periplasm] + Sodium [periplasm] ⇌ L-Leucine [cytosol] + Sodium [cytosol]
   Genes: WP_065430861.1

39. L lysine transport out via proton antiport reversible
   L-Lysine [cytosol] + H+ [extracellular space] → H+ [cytosol] + L-Lysine [extracellular space]
   Genes: WP_065431951.1

40. Malate HNa lactate antiporter
   L-Lactate [cytosol] + Sodium [cytosol] + 2 H+ [extracellular space] + L-Malate [extracellular space] → 2 H+ [cytosol] + L-Malate [cytosol] + L-Lactate [extracellular space] + Sodium [extracellular space]
   Genes: WP_065430027.1

41. L malate reversible transport via proton symport
   H+ [extracellular space] + L-Malate [extracellular space] ⇌ H+ [cytosol] + L-Malate [cytosol]
   Genes: WP_005593857.1 or WP_005594266.1

42. Maltose transport via ABC system, EC 3.6.3.19
   ATP [cytosol] + H2O [cytosol] + Maltose [extracellular space] → ADP [cytosol] + H+ [cytosol] + Maltose [cytosol] + Phosphate [cytosol]
   Genes: WP_065431618.1 and WP_065431619.1 and WP_065431620.1 and WP_065431621.1 and WP_065431622.1

43. Maltohexaose transport via ABC system
   ATP [cytosol] + H2O [cytosol] + Maltohexaose [extracellular space] → ADP [cytosol] + H+ [cytosol] + Maltohexaose [cytosol] + Phosphate [cytosol]
   Genes: WP_065431618.1 and WP_065431619.1 and WP_065431620.1 and WP_065431621.1 and WP_065431622.1

44. Maltotriose transport via ABC system, EC 3.6.3
   ATP [cytosol] + H2O [cytosol] + Maltotriose [extracellular space] → ADP [cytosol] + H+ [cytosol] + Maltotriose [cytosol] + Phosphate [cytosol]
   Genes: WP_065431618.1 and WP_065431619.1 and WP_065431620.1 and WP_065431621.1 and WP_065431622.1

45. D-mannose transport via PEP:Pyr PTS
   Phosphoenolpyruvate [cytosol] + D-Mannose [extracellular space] → D-Mannose 6-phosphate [cytosol] + Pyruvate [cytosol]
   Genes: RJD38_RS16145 [WP_005597765_1]

46. Mannotetraose transport via ABC transporter
   ATP [cytosol] + H2O [cytosol] + Mannotetraose [extracellular space] → ADP [cytosol] + H+ [cytosol] + Phosphate [cytosol] + Mannotetraose [cytosol]

47. L-methionine transport via ABC system
   ATP [cytosol] + H2O [cytosol] + L-Methionine [extracellular space] → ADP [cytosol] + H+ [cytosol] + L-Methionine [cytosol] + Phosphate [cytosol]
   Genes: RJD38_RS10110 [WP_005593335_1] and WP_005593336.1 and WP_065429922.1

48. Magnesium transport in/out via permease (no H+)
   Magnesium [extracellular space] → Magnesium [cytosol]
   Genes: mgtE [WP_005593695_1] or WP_009733671.1 or WP_065432005.1

49. NADH: quinone oxidoreductas, NQR-type
   4 H+ [cytosol] + Sodium [cytosol] + Nicotinamide adenine dinucleotide - reduced [cytosol] + Ubiquinone-8 [cytosol] → Nicotinamide adenine dinucleotide [cytosol] + Ubiquinol-8 [cytosol] + 3 H+ [periplasm] + Sodium [periplasm]
   Genes: nqrF [WP_005592797_1] and RJD38_RS09765 [WP_005592801_1] and nqrE [WP_038219715_1] and WP_065429884.1 and RJD38_RS09755 [WP_065429885_1] and WP_065429886.1

50. Sodium proton antiporter (H:NA is 2)
   Sodium [cytosol] + 2 H+ [extracellular space] → 2 H+ [cytosol] + Sodium [extracellular space]
   Genes: RJD38_RS10770 [WP_005595018_1]

51. Ammonia ireversible transport (periplasm)
   H+ [periplasm] + Ammonium [periplasm] → H+ [cytosol] + Ammonium [cytosol]
   Genes: WP_065431062.1

52. Octadecanoate transport via proton symport
   H+ [extracellular space] + Octadecanoate (n-C18:0) [extracellular space] → H+ [cytosol] + Octadecanoate (n-C18:0) [cytosol]
   Genes: RJD38_RS01880 [WP_065430696_1]

53. Octadecanoate transport via proton symport
   H+ [periplasm] + Octadecanoate (n-C18:0) [periplasm] → H+ [cytosol] + Octadecanoate (n-C18:0) [cytosol]
   Genes: RJD38_RS01885 [WP_065430697_1]

54. Octadecenoate transport via proton symport
   H+ [periplasm] + Octadecenoate (n-C18:1) [periplasm] → H+ [cytosol] + Octadecenoate (n-C18:1) [cytosol]
   Genes: RJD38_RS01885 [WP_065430697_1]

55. Phosphate transport via ABC system, EC 3.6.3.27
   ATP [cytosol] + H2O [cytosol] + Phosphate [extracellular space] → ADP [cytosol] + H+ [cytosol] + 2 Phosphate [cytosol]
   Genes: pstB [WP_009386456_1] or (pstC [WP_005597891_1] and pstB [WP_009386456_1] and WP_009386458.1 and WP_040758001.1)

56. Phosphate transport in/out via three Na+ symporter
   3 Sodium [extracellular space] + Phosphate [extracellular space] → 3 Sodium [cytosol] + Phosphate [cytosol]
   Genes: WP_038219376.1

57. Putrescine transport via ABC system, EC 3.6.3.31
   ATP [cytosol] + H2O [cytosol] + Putrescine [extracellular space] → ADP [cytosol] + H+ [cytosol] + Phosphate [cytosol] + Putrescine [cytosol]
   Genes: potA [WP_005597973_1] and WP_005597975.1 and potC [WP_005597977_1] and RJD38_RS14060 [WP_005597982_1]

58. Raffinose transport in via proton symport
   H+ [extracellular space] + Raffinose [extracellular space] → H+ [cytosol] + Raffinose [cytosol]

59. Ferredoxin:NAD oxidoreductase ( 2 protons traslocation)
   3 H+ [cytosol] + Nicotinamide adenine dinucleotide [cytosol] + Ferredoxin (reduced form 4:2) [cytosol] → Nicotinamide adenine dinucleotide - reduced [cytosol] + 2 H+ [extracellular space] + Ferredoxin (oxidized form 4:2) [cytosol]
   Genes: rsxA [WP_005593856_1] and RJD38_RS10805 [WP_005595009_1] and WP_009386080.1 and WP_065429998.1 and WP_065429999.1 and WP_065430000.1

60. L serine reversible transport via proton symport
   H+ [extracellular space] + L-Serine [extracellular space] ⇌ H+ [cytosol] + L-Serine [cytosol]
   Genes: RJD38_RS13065 [WP_005598758_1]

61. Sulfate transport in via proton symport
   H+ [extracellular space] + Sulfate [extracellular space] → H+ [cytosol] + Sulfate [cytosol]
   Genes: RJD38_RS11860 [WP_005595948_1]

62. Spermidine transport via ABC system, EC 3.6.3.31
   ATP [cytosol] + H2O [cytosol] + Spermidine [extracellular space] → ADP [cytosol] + H+ [cytosol] + Phosphate [cytosol] + Spermidine [cytosol]
   Genes: potA [WP_005597973_1] and WP_005597975.1 and potC [WP_005597977_1] and RJD38_RS14060 [WP_005597982_1]

63. Sulfur diffusion
   Sulfur [extracellular space] ⇌ Sulfur [cytosol]
   Genes: none (spontaneous)

64. Succinate efflux via proton symport
   H+ [cytosol] + Succinate [cytosol] → H+ [extracellular space] + Succinate [extracellular space]
   Genes: WP_009384300.1

65. Sucrose transport via PEP:Pyr PTS
   Phosphoenolpyruvate [cytosol] + Sucrose [extracellular space] → Pyruvate [cytosol] + Sucrose 6-phosphate [cytosol]
   Genes: WP_065431862.1

66. Thiamine transport via ABC system
   ATP [cytosol] + H2O [cytosol] + Thiamin [extracellular space] → ADP [cytosol] + H+ [cytosol] + Phosphate [cytosol] + Thiamin [cytosol]
   Genes: WP_065430997.1 and WP_065430999.1 and WP_083181392.1

67. Thymidine transport in via proton symport
   H+ [extracellular space] + Thymidine [extracellular space] → H+ [cytosol] + Thymidine [cytosol]
   Genes: RJD38_RS03490 [WP_005594108_1]

68. Tetradecanoate transport via proton symport
   H+ [extracellular space] + Tetradecanoate (n-C14:0) [extracellular space] → H+ [cytosol] + Tetradecanoate (n-C14:0) [cytosol]
   Genes: RJD38_RS01880 [WP_065430696_1]

69. L tyrosine reversible transport via proton symport
   H+ [extracellular space] + L-Tyrosine [extracellular space] ⇌ H+ [cytosol] + L-Tyrosine [cytosol]
   Genes: WP_065431685.1

70. Uracil transport in via proton symport
   H+ [extracellular space] + Uracil [extracellular space] → H+ [cytosol] + Uracil [cytosol]
   Genes: WP_065429974.1

71. Urate permease
   H+ [extracellular space] + Urate [extracellular space] ⇌ H+ [cytosol] + Urate [cytosol]
   Genes: WP_065431452.1

72. L valine reversible transport via proton symport
   H+ [extracellular space] + L-Valine [extracellular space] ⇌ H+ [cytosol] + L-Valine [cytosol]
   Genes: WP_065430861.1 or WP_065431775.1

73. Xanthine transport in via proton symport
   H+ [extracellular space] + Xanthine [extracellular space] → H+ [cytosol] + Xanthine [cytosol]
   Genes: WP_065431452.1

74. Cobalt transport via ABC system
   ATP [cytosol] + H2O [cytosol] + Co2+ [extracellular space] → ADP [cytosol] + Co2+ [cytosol] + H+ [cytosol] + Phosphate [cytosol]
   Genes: WP_065432039.1 and WP_065432040.1

75. Cobalt (Co+2) transport via diffusion (extracellular to cytoplasm)
   Co2+ [cytosol] ⇌ Co2+ [extracellular space]
   Genes: WP_065432005.1

76. Formate transport in via proton symport
   Formate [extracellular space] + H+ [extracellular space] → Formate [cytosol] + H+ [cytosol]
   Genes: WP_009385068.1 or WP_065430648.1

77. Formate transport via diffusion
   Formate [cytosol] → Formate [extracellular space]
   Genes: WP_065430648.1

Genes: RJD38_RS10265, WP_006711301.1, WP_009387979.1, WP_065429935.1, RJD38_RS03490, WP_065430631.1, RJD38_RS15685, WP_005593857.1, WP_065431159.1, RJD38_RS04270, WP_065432039.1, WP_065432040.1, WP_065432005.1, codB, RJD38_RS03510, WP_065430778.1, feoB, WP_009385068.1, WP_065430648.1, WP_005597903.1, RJD38_RS20780, WP_005597905.1, WP_065429846.1, WP_065431714.1, WP_065431716.1, WP_005594266.1, RJD38_RS06175, RJD38_RS09095, RJD38_RS16760, WP_009385505.1, WP_065430022.1, RJD38_RS20470, RJD38_RS14300, RJD38_RS14310, RJD38_RS14305, WP_065430430.1, RJD38_RS19945, WP_065431513.1, RJD38_RS01880, WP_065430009.1, WP_065430861.1, WP_065431775.1, WP_065430638.1, WP_065431951.1, WP_065430027.1, WP_065431618.1, WP_065431619.1, WP_065431620.1, WP_065431621.1, WP_065431622.1, RJD38_RS16145, RJD38_RS10110, WP_005593336.1, WP_065429922.1, mgtE, WP_009733671.1, nqrF, RJD38_RS09765, nqrE, WP_065429884.1, RJD38_RS09755, WP_065429886.1, RJD38_RS10770, WP_065431062.1, RJD38_RS01885, pstB, pstC, WP_009386458.1, WP_040758001.1, WP_038219376.1, potA, WP_005597975.1, potC, RJD38_RS14060, rsxA, RJD38_RS10805, WP_009386080.1, WP_065429998.1, WP_065429999.1, WP_065430000.1, RJD38_RS13065, RJD38_RS11860, WP_009384300.1, WP_065431862.1, WP_065430997.1, WP_065430999.1, WP_083181392.1, WP_065431685.1, WP_065429974.1, WP_065431452.1